Organism: Pseudomassariella vexata. Proteins placed by automatic annotation (unreviewed entries).

Member: tRNA (guanine(46)-N(7))-methyltransferase (EC 2.1.1.33). Genes: TRM8 (BCR38DRAFT_486790, A0A1Y2DTC6)
  guanosine(46) in tRNA + S-adenosyl-L-methionine = N(7)-methylguanosine(46) in tRNA + S-adenosyl-L-homocysteine [RHEA:42708]
Other members. Genes: BCR38DRAFT_350267 (A0A1Y2DM23)

Pathway: N(7)-methylguanine-tRNA biosynthesis (trna modification) in Pseudomassariella vexata.
